EMBL GEMs Hydrogenophaga palleronii NBRC 102513: Tyrosine, Tryptophan, and Phenylalanine Metabolism
Organism: Hydrogenophaga palleronii NBRC 102513
23 reactions and 29 genes.
The model file names no subsystems; reactions are grouped by the subsystem or pathway that their identifiers have in BiGG, VMH, KEGG or MetaCyc, so a group may be only a fragment of its pathway.

reaction | equation | compartment | EC | gene rule | PMID
3-deoxy-D-arabino-heptulosonate 7-phosphate synthetase | D-Erythrose 4-phosphate + H2O + Phosphoenolpyruvate → 2-Dehydro-3-deoxy-D-arabino-heptonate 7-phosphate + Phosphate | cytosol | 2.5.1.54 | WP_066266964.1 | -
3-dehydroquinate synthase | 2-Dehydro-3-deoxy-D-arabino-heptonate 7-phosphate → 3-Dehydroquinate + Phosphate | cytosol | 4.2.3.4 | WP_066266239.1 or WP_066268420.1 | -
3-dehydroquinate dehydratase, irreversible | 3-Dehydroquinate → 3-Dehydroshikimate + H2O | cytosol | 4.2.1.10 | WP_066270027.1 or WP_066272097.1 | -
Shikimate dehydrogenase | 3-Dehydroshikimate + H+ + Nicotinamide adenine dinucleotide phosphate - reduced ⇌ Nicotinamide adenine dinucleotide phosphate + Shikimate | cytosol | 1.1.1.282 | WP_066272096.1 or WP_066273097.1 or WP_066273167.1 | -
Shikimate kinase | ATP + Shikimate → ADP + H+ + Shikimate 5-phosphate | cytosol | 2.7.1.71 | WP_066266239.1 or WP_066268530.1 | -
3-phosphoshikimate 1-carboxyvinyltransferase | Phosphoenolpyruvate + Shikimate 5-phosphate ⇌ 5-O-(1-Carboxyvinyl)-3-phosphoshikimate + Phosphate | cytosol | 2.5.1.19 | WP_066271035.1 or WP_066271109.1 | -
Chorismate synthase | 5-O-(1-Carboxyvinyl)-3-phosphoshikimate → Chorismate + Phosphate | cytosol | 4.2.3.5 | WP_066272103.1 | -
Anthranilate synthase | Chorismate + L-Glutamine → Anthranilate + L-Glutamate + H+ + Pyruvate | cytosol | 4.1.3.27 | WP_084360701.1 or (WP_066270876.1 and WP_066270879.1) | -
Anthranilate phosphoribosyltransferase | Anthranilate + 5-Phospho-alpha-D-ribose 1-diphosphate → Diphosphate + N-(5-Phospho-D-ribosyl)anthranilate | cytosol | 2.4.2.18 | WP_066270417.1 or WP_066270890.1 | -
Phosphoribosylanthranilate isomerase (irreversible) | N-(5-Phospho-D-ribosyl)anthranilate → 1-(2-Carboxyphenylamino)-1-deoxy-D-ribulose 5-phosphate | cytosol | 5.3.1.24 | WP_066269492.1 | -
Indole-3-glycerol-phosphate synthase | 1-(2-Carboxyphenylamino)-1-deoxy-D-ribulose 5-phosphate + H+ → C'-(3-Indolyl)-glycerol 3-phosphate + CO2 + H2O | cytosol | 4.1.1.48 | WP_066270892.1 | -
Tryptophan synthase (indoleglycerol phosphate) | C'-(3-Indolyl)-glycerol 3-phosphate + L-Serine → Glyceraldehyde 3-phosphate + H2O + L-Tryptophan | cytosol | 4.2.1.20 | WP_066269487.1 and WP_066269489.1 | -
Tryptophanase (L-tryptophan) | H2O + L-Tryptophan ⇌ Indole + Ammonium + Pyruvate | cytosol | 4.1.99.1 | - | -
Tryptophan synthase (indole) | Indole + L-Serine → H2O + L-Tryptophan | cytosol | 4.2.1.20 | WP_066269489.1 | -
Tryptophan synthase (indoleglycerol phosphate) | C'-(3-Indolyl)-glycerol 3-phosphate → Glyceraldehyde 3-phosphate + Indole | cytosol | 4.2.1.20 | WP_066269487.1 | -
Phenylalanine transaminase | 2-Oxoglutarate + L-Phenylalanine ⇌ L-Glutamate + Phenylpyruvate | cytosol | 2.6.1.9 | WP_066265295.1 or WP_066265917.1 or WP_066269185.1 or WP_066269220.1 or WP_066270401.1 or WP_066271959.1 or WP_066272291.1 | -
Tyrosine transaminase | 2-Oxoglutarate + L-Tyrosine ⇌ 3-(4-Hydroxyphenyl)pyruvate + L-Glutamate | cytosol | 2.6.1.1, 2.6.1.5, 2.6.1.57 | WP_066265295.1 or WP_066265917.1 or WP_066269220.1 or WP_066270401.1 | -
Indolepyruvate ferredoxin oxidoreductase (hydroxyphenylpyvurate) | 3-(4-Hydroxyphenyl)pyruvate + Coenzyme A + Ferredoxin (oxidized form 4:2) ⇌ CO2 + H+ + 4 Hydroxyphenylacetyl CoA C29H42N7O18P3S + Ferredoxin (reduced form 4:2) | cytosol | - | - | -
Chorismate mutase | Chorismate → Prephenate | cytosol | 5.4.99.5 | WP_066271034.1 | -
Prephenate dehydrogenase | Nicotinamide adenine dinucleotide + Prephenate → 3-(4-Hydroxyphenyl)pyruvate + CO2 + Nicotinamide adenine dinucleotide - reduced | cytosol | 1.3.1.12 | WP_066271109.1 | -
Prephenate dehydratase | H+ + Prephenate → CO2 + H2O + Phenylpyruvate | cytosol | 4.2.1.91 | WP_066271034.1 | -
Quinate dehydrogenase | Nicotinamide adenine dinucleotide + Quinate ⇌ 3-Dehydroquinate + 2 H+ + Nicotinamide adenine dinucleotide - reduced | cytosol | 1.1.1.282 | WP_066273097.1 | -
Indole 3 pyruvate decarboxylase | H+ + Indolepyruvate ⇌ CO2 + Indole 3 acetaldehyde | cytosol | 4.1.1.74 | - | -

Genes: WP_066270417.1, WP_066270890.1, WP_084360701.1, WP_066270876.1, WP_066270879.1, WP_066271034.1, WP_066272103.1, WP_066266964.1, WP_066266239.1, WP_066268420.1, WP_066270027.1, WP_066272097.1, WP_066270892.1, WP_066265295.1, WP_066265917.1, WP_066269185.1, WP_066269220.1, WP_066270401.1, WP_066271959.1, WP_066272291.1, WP_066271109.1, WP_066269492.1, WP_066271035.1, WP_066273097.1, WP_066272096.1, WP_066273167.1, WP_066268530.1, WP_066269487.1, WP_066269489.1